Toll Like Receptor 5 (TLR5) Cascade

Organism: Rattus norvegicus
Source: Reactome R-RNO-168176; GO: toll-like receptor 5 signaling pathway (GO:0034146)

Inferred computationally, by protein orthology, from the curated human pathway; names of forms and residue numbers follow that pathway's proteins.

References, PMID: 11489966, 11323673

Parent pathway: Toll-like Receptor Cascades
Child pathways:
- MyD88 cascade initiated on plasma membrane

Genes (sub-pathways included) (85): A0A8I6AT35, Ager, Alpk1, App, Atf1, Atf2, B1WBX1, B2RYE1, Btrc, Casp8, Chuk, Creb1, Cul1, Dusp3, Dusp4, Dusp6, Dusp7, Ecsit, Fbxw11, Fos, Hmgb1-ps33, Hmgb1-ps34, Hmgb1l2, Ikbkb, Ikbkg, Irak1, Irak2, Jun, Lrrc14, Map2k3, Map2k6, Map2k7, Map3k1, Map3k7, Map3k8, Mapk1, Mapk10, Mapk11, Mapk14, Mapk3, Mapk7, Mapk8, Mapk9, Mapkapk2, Mapkapk3, N4bp1, Nfkb1, Nfkbia, Nfkbib, Nkiras1, Nkiras2, Nlrc5, Nlrx1, Nod1, Nod2, Peli2, Ppp2ca, Ppp2cb, Ppp2r1a, Ppp2r1b, Ppp2r5d, Q5U2Z4, Rela, Ripk2, Rps27a, Rps6ka1, Rps6ka2, Rps6ka3, Rps6ka5, S100b, Skp1, Tab1, Tab2, Tab3, Tifa, Tnip2, Traf2, Traf6, Uba52, Ubb, Ubc, Ube2n, Usp14, Usp18, Vrk3